# Purine metabolism - Haliangium ochraceum
KEGG pathway hoh00230
Organism: Haliangium ochraceum (Prokaryotes > Bacteria > Myxococcota > Haliangium)
Derived from the reference map by orthology, which does not show that the pathway is active here.
Class: Metabolism > Nucleotide metabolism

## Adenine ribonucleotide degradation, AMP => Urate (module M00958, complete in this genome)
1) AMP => IMP. Reaction R00181. No gene is listed for this step.
2) IMP => Inosine. IMP + H2O <=> Inosine + Orthophosphate (R01126, EC 3.1.3.5). Catalysed by 5'/3'-nucleotidase: Hoch_3740.
3) From the substrate of step 1: AMP => Adenosine. AMP + H2O <=> Adenosine + Orthophosphate (R00183, EC 3.1.3.5). Catalysed by 5'/3'-nucleotidase: Hoch_3740.
4) Adenosine => Inosine. Adenosine + H2O <=> Inosine + Ammonia (R01560, EC 3.5.4.4). Catalysed by adenosine deaminase: Hoch_0048, Hoch_0385; purine-nucleoside/S-methyl-5'-thioadenosine phosphorylase / adenosine deaminase: Hoch_0177.
5) Inosine <=> Hypoxanthine. Inosine + Orthophosphate <=> Hypoxanthine + alpha-D-Ribose 1-phosphate (R01863, EC 2.4.2.1). Catalysed by purine-nucleoside phosphorylase: Hoch_6092; purine-nucleoside/S-methyl-5'-thioadenosine phosphorylase / adenosine deaminase: Hoch_0177.
6) Hypoxanthine => Xanthine. Hypoxanthine + NAD+ + H2O <=> Xanthine + NADH + H+ (R01768, EC 1.17.1.4). Catalysed by xanthine dehydrogenase YagR molybdenum-binding subunit: Hoch_4402; xanthine dehydrogenase YagS FAD-binding subunit: Hoch_4401; xanthine dehydrogenase YagT iron-sulfur-binding subunit: Hoch_4400.
7) Xanthine => Urate. Xanthine + NAD+ + H2O <=> Urate + NADH + H+ (R02103, EC 1.17.1.4). Catalysed by xanthine dehydrogenase YagR molybdenum-binding subunit: Hoch_4402; xanthine dehydrogenase YagS FAD-binding subunit: Hoch_4401; xanthine dehydrogenase YagT iron-sulfur-binding subunit: Hoch_4400.

## Guanine ribonucleotide biosynthesis, IMP => GDP,GTP (module M00050, complete in this genome)
1) IMP => Xanthosine 5'-phosphate. IMP + NAD+ + H2O <=> Xanthosine 5'-phosphate + NADH + H+ (R01130, EC 1.1.1.205). Catalysed by IMP dehydrogenase: Hoch_4214.
2) Xanthosine 5'-phosphate => GMP. ATP + Xanthosine 5'-phosphate + Ammonia <=> AMP + Diphosphate + GMP (R01230, EC 6.3.5.2). Catalysed by GMP synthase (glutamine-hydrolysing): Hoch_3458, Hoch_3785. Alternatively: ATP + Xanthosine 5'-phosphate + L-Glutamine + H2O <=> AMP + Diphosphate + GMP + L-Glutamate (R01231, EC 6.3.5.2). Catalysed by GMP synthase (glutamine-hydrolysing): Hoch_3458, Hoch_3785.
3) GMP <=> GDP. ATP + GMP <=> ADP + GDP (R00332, EC 2.7.4.8). Catalysed by guanylate kinase: Hoch_5842.
4) GDP <=> GTP. ATP + GDP <=> ADP + GTP (R00330, EC 2.7.4.6). Catalysed by nucleoside-diphosphate kinase: Hoch_5149.

## Adenine ribonucleotide biosynthesis, IMP => ADP,ATP (module M00049, complete in this genome)
1) IMP => N6-(1,2-Dicarboxyethyl)-AMP. GTP + IMP + L-Aspartate <=> GDP + Orthophosphate + N6-(1,2-Dicarboxyethyl)-AMP (R01135, EC 6.3.4.4). Catalysed by adenylosuccinate synthase: Hoch_0610, Hoch_4469.
2) N6-(1,2-Dicarboxyethyl)-AMP => AMP. N6-(1,2-Dicarboxyethyl)-AMP <=> Fumarate + AMP (R01083, EC 4.3.2.2). Catalysed by adenylosuccinate lyase: Hoch_3844.
3) AMP <=> ADP. ATP + AMP <=> 2 ADP (R00127, EC 2.7.4.3). Catalysed by adenylate kinase: Hoch_6459.
4) ADP <=> ATP. ATP + NDP <=> ADP + Nucleoside triphosphate (R00331, EC 2.7.4.6). Catalysed by nucleoside-diphosphate kinase: Hoch_5149.

## Guanine ribonucleotide degradation, GMP => Urate (module M00959, complete in this genome)
1) GMP => Guanosine. GMP + H2O <=> Guanosine + Orthophosphate (R01227, EC 3.1.3.5). Catalysed by 5'/3'-nucleotidase: Hoch_3740.
2) Guanosine <=> Guanine. Guanosine + Orthophosphate <=> Guanine + alpha-D-Ribose 1-phosphate (R02147, EC 2.4.2.1). Catalysed by purine-nucleoside phosphorylase: Hoch_6092; purine-nucleoside/S-methyl-5'-thioadenosine phosphorylase / adenosine deaminase: Hoch_0177.
3) Guanine => Xanthine. Guanine + H2O <=> Xanthine + Ammonia (R01676, EC 3.5.4.3). Catalysed by guanine deaminase: Hoch_5972.
4) Xanthine => Urate. Reaction R02103 (Hoch_4402, Hoch_4401, Hoch_4400), as in step 7 of module M00958.

## De novo purine biosynthesis, PRPP + glutamine => IMP (module M00048, partly present)
1) 5-Phospho-alpha-D-ribose 1-diphosphate + L-Glutamine => 5-Phosphoribosylamine. 5-Phosphoribosylamine + Diphosphate + L-Glutamate <=> L-Glutamine + 5-Phospho-alpha-D-ribose 1-diphosphate + H2O (R01072, EC 2.4.2.14). Catalysed by amidophosphoribosyltransferase: Hoch_5556.
2) 5-Phosphoribosylamine => 5'-Phosphoribosylglycinamide. ATP + 5-Phosphoribosylamine + Glycine <=> ADP + Orthophosphate + 5'-Phosphoribosylglycinamide (R04144, EC 6.3.4.13). Catalysed by phosphoribosylamine---glycine ligase: Hoch_4918.
3) 5'-Phosphoribosylglycinamide => 5'-Phosphoribosyl-N-formylglycinamide. 10-Formyltetrahydrofolate + 5'-Phosphoribosylglycinamide <=> Tetrahydrofolate + 5'-Phosphoribosyl-N-formylglycinamide (R04325, EC 2.1.2.2). Catalysed by phosphoribosylglycinamide formyltransferase 1: Hoch_3760.
4) 5'-Phosphoribosyl-N-formylglycinamide => 2-(Formamido)-N1-(5'-phosphoribosyl)acetamidine. ATP + 5'-Phosphoribosyl-N-formylglycinamide + L-Glutamine + H2O <=> ADP + Orthophosphate + 2-(Formamido)-N1-(5'-phosphoribosyl)acetamidine + L-Glutamate (R04463, EC 6.3.5.3). Catalysed by phosphoribosylformylglycinamidine synthase subunit PurS: Hoch_3842; phosphoribosylformylglycinamidine synthase subunit PurQ / glutaminase: Hoch_3841; phosphoribosylformylglycinamidine synthase subunit PurL: Hoch_3840.
5) 2-(Formamido)-N1-(5'-phosphoribosyl)acetamidine => Aminoimidazole ribotide. ATP + 2-(Formamido)-N1-(5'-phosphoribosyl)acetamidine <=> ADP + Orthophosphate + Aminoimidazole ribotide (R04208, EC 6.3.3.1). Catalysed by phosphoribosylformylglycinamidine cyclo-ligase: Hoch_3759.
6) Aminoimidazole ribotide => 5-Carboxyamino-1-(5-phospho-D-ribosyl)imidazole. Reaction R07404. No gene is listed for this step.
7) 5-Carboxyamino-1-(5-phospho-D-ribosyl)imidazole <=> 1-(5-Phospho-D-ribosyl)-5-amino-4-imidazolecarboxylate (R07405, EC 5.4.99.18). Catalysed by 5-(carboxyamino)imidazole ribonucleotide mutase: Hoch_4919.
8) 1-(5-Phospho-D-ribosyl)-5-amino-4-imidazolecarboxylate <=> 1-(5'-Phosphoribosyl)-5-amino-4-(N-succinocarboxamide)-imidazole. ATP + 1-(5-Phospho-D-ribosyl)-5-amino-4-imidazolecarboxylate + L-Aspartate <=> ADP + Orthophosphate + 1-(5'-Phosphoribosyl)-5-amino-4-(N-succinocarboxamide)-imidazole (R04591, EC 6.3.2.6). Catalysed by phosphoribosylaminoimidazole-succinocarboxamide synthase: Hoch_3843.
9) 1-(5'-Phosphoribosyl)-5-amino-4-(N-succinocarboxamide)-imidazole <=> 1-(5'-Phosphoribosyl)-5-amino-4-imidazolecarboxamide. 1-(5'-Phosphoribosyl)-5-amino-4-(N-succinocarboxamide)-imidazole <=> Fumarate + 1-(5'-Phosphoribosyl)-5-amino-4-imidazolecarboxamide (R04559, EC 4.3.2.2). Catalysed by adenylosuccinate lyase: Hoch_3844.
10) 1-(5'-Phosphoribosyl)-5-amino-4-imidazolecarboxamide => 1-(5'-Phosphoribosyl)-5-formamido-4-imidazolecarboxamide. 10-Formyltetrahydrofolate + 1-(5'-Phosphoribosyl)-5-amino-4-imidazolecarboxamide <=> Tetrahydrofolate + 1-(5'-Phosphoribosyl)-5-formamido-4-imidazolecarboxamide (R04560, EC 2.1.2.3). Catalysed by phosphoribosylaminoimidazolecarboxamide formyltransferase / IMP cyclohydrolase: Hoch_4917.
11) 1-(5'-Phosphoribosyl)-5-formamido-4-imidazolecarboxamide <=> IMP. IMP + H2O <=> 1-(5'-Phosphoribosyl)-5-formamido-4-imidazolecarboxamide (R01127, EC 3.5.4.10). Catalysed by phosphoribosylaminoimidazolecarboxamide formyltransferase / IMP cyclohydrolase: Hoch_4917.

## Deoxyribonucleotide biosynthesis, ADP/GDP/CDP/UDP => dATP/dGTP/dCTP/dUTP (module M00053, partly present)
1) ADP => dADP. dADP + Thioredoxin disulfide + H2O <=> Thioredoxin + ADP (R02017, EC 1.17.4.1). Catalysed by ribonucleoside-diphosphate reductase alpha chain: Hoch_5520.
2) dADP <=> dATP. ATP + dADP <=> ADP + dATP (R01137, EC 2.7.4.6). Catalysed by nucleoside-diphosphate kinase: Hoch_5149.
3) New starting compound: GDP => dGDP. dGDP + Thioredoxin disulfide + H2O <=> GDP + Thioredoxin (R02019, EC 1.17.4.1). Catalysed by ribonucleoside-diphosphate reductase alpha chain: Hoch_5520.
4) dGDP <=> dGTP. ATP + dGDP <=> ADP + dGTP (R01857, EC 2.7.4.6). Catalysed by nucleoside-diphosphate kinase: Hoch_5149.
5) New starting compound: CDP => dCDP. dCDP + Thioredoxin disulfide + H2O <=> Thioredoxin + CDP (R02024, EC 1.17.4.1). Catalysed by ribonucleoside-diphosphate reductase alpha chain: Hoch_5520.
6) dCDP => dCTP. ATP + dCDP <=> ADP + dCTP (R02326, EC 2.7.4.6). Catalysed by nucleoside-diphosphate kinase: Hoch_5149.
7) New starting compound: UDP => dUDP. dUDP + Thioredoxin disulfide + H2O <=> Thioredoxin + UDP (R02018, EC 1.17.4.1). Catalysed by ribonucleoside-diphosphate reductase alpha chain: Hoch_5520.
8) dUDP => dUTP. ATP + dUDP <=> ADP + dUTP (R02331, EC 2.7.4.6). Catalysed by nucleoside-diphosphate kinase: Hoch_5149.

## Further reactions
- D-Ribose 5-phosphate => 5-Phospho-alpha-D-ribose 1-diphosphate. ATP + D-Ribose 5-phosphate <=> AMP + 5-Phospho-alpha-D-ribose 1-diphosphate (R01049, EC 2.7.6.1). Catalysed by ribose-phosphate pyrophosphokinase: Hoch_0330, Hoch_4501.
- 1-(5'-Phosphoribosyl)-5-amino-4-imidazolecarboxamide <=> 5-Amino-4-imidazolecarboxyamide. 1-(5'-Phosphoribosyl)-5-amino-4-imidazolecarboxamide + Diphosphate <=> 5-Amino-4-imidazolecarboxyamide + 5-Phospho-alpha-D-ribose 1-diphosphate (R04378, EC 2.4.2.7). Catalysed by adenine phosphoribosyltransferase: Hoch_3739.
- Hypoxanthine => IMP. IMP + Diphosphate <=> Hypoxanthine + 5-Phospho-alpha-D-ribose 1-diphosphate (R01132, EC 2.4.2.8). Catalysed by hypoxanthine phosphoribosyltransferase: Hoch_3435.
- Adenine <=> Deoxyadenosine. Deoxyadenosine + Orthophosphate <=> Adenine + 2-Deoxy-D-ribose 1-phosphate (R02557, EC 2.4.2.1). Catalysed by purine-nucleoside phosphorylase: Hoch_6092.
- dAMP <=> dADP. ATP + dAMP <=> ADP + dADP (R01547, EC 2.7.4.3). Catalysed by adenylate kinase: Hoch_6459.
- dAMP <=> Deoxyadenosine. dAMP + H2O <=> Deoxyadenosine + Orthophosphate (R02088, EC 3.1.3.5). Catalysed by 5'/3'-nucleotidase: Hoch_3740.
- Deoxyadenosine => Deoxyinosine. Deoxyadenosine + H2O <=> Deoxyinosine + Ammonia (R02556, EC 3.5.4.4). Catalysed by adenosine deaminase: Hoch_0048, Hoch_0385.
- Deoxyinosine <=> Hypoxanthine. Deoxyinosine + Orthophosphate <=> Hypoxanthine + 2-Deoxy-D-ribose 1-phosphate (R02748, EC 2.4.2.1). Catalysed by purine-nucleoside phosphorylase: Hoch_6092.
- AMP <=> Adenine. AMP + Diphosphate <=> Adenine + 5-Phospho-alpha-D-ribose 1-diphosphate (R00190, EC 2.4.2.7). Catalysed by adenine phosphoribosyltransferase: Hoch_3739.
- Adenosine <=> Adenine. Adenosine + Orthophosphate <=> Adenine + alpha-D-Ribose 1-phosphate (R01561, EC 2.4.2.1). Catalysed by purine-nucleoside phosphorylase: Hoch_6092; purine-nucleoside/S-methyl-5'-thioadenosine phosphorylase / adenosine deaminase: Hoch_0177.
- Xanthine => Xanthosine 5'-phosphate. Xanthosine 5'-phosphate + Diphosphate <=> Xanthine + 5-Phospho-alpha-D-ribose 1-diphosphate (R02142, EC 2.4.2.8). Catalysed by hypoxanthine phosphoribosyltransferase: Hoch_3435.
- Xanthosine 5'-phosphate => Xanthosine. Xanthosine 5'-phosphate + H2O <=> Xanthosine + Orthophosphate (R02719, EC 3.1.3.5). Catalysed by 5'/3'-nucleotidase: Hoch_3740.
- Xanthosine <=> Xanthine. Xanthosine + Orthophosphate <=> Xanthine + alpha-D-Ribose 1-phosphate (R02297, EC 2.4.2.1). Catalysed by purine-nucleoside phosphorylase: Hoch_6092.
- Urea => HCO3- + Ammonia. Urea + 2 H2O <=> HCO3- + 2 Ammonia (R13420, EC 3.5.1.5). Catalysed by urease subunit alpha: Hoch_1704; urease subunit beta: Hoch_1705; urease subunit gamma: Hoch_1706.
- P1,P4-Bis(5'-adenosyl)tetraphosphate => ADP. P1,P4-Bis(5'-adenosyl)tetraphosphate + H2O <=> 2 ADP (R00125, EC 3.6.1.41). Catalysed by bis(5'-nucleosyl)-tetraphosphatase (symmetrical): Hoch_6039.
- ATP => AMP. ATP + H2O <=> AMP + Diphosphate (R00087, EC 3.6.1.9). Catalysed by nucleoside triphosphate diphosphatase: Hoch_2302.
- ATP => 3',5'-Cyclic AMP. ATP <=> 3',5'-Cyclic AMP + Diphosphate (R00089, EC 4.6.1.1). Catalysed by adenylate cyclase: Hoch_1901, Hoch_4571.
- 3',5'-Cyclic AMP => AMP. 3',5'-Cyclic AMP + H2O <=> AMP (R00191, EC 3.1.4.53). Catalysed by 3',5'-cyclic-AMP phosphodiesterase: Hoch_3804, Hoch_4329.
- Guanine => GMP. GMP + Diphosphate <=> Guanine + 5-Phospho-alpha-D-ribose 1-diphosphate (R01229, EC 2.4.2.8). Catalysed by hypoxanthine phosphoribosyltransferase: Hoch_3435.
- dGTP => dGMP. dGTP + H2O <=> dGMP + Diphosphate (R01855, EC 3.6.1.-). Catalysed by XTP/dITP diphosphohydrolase: Hoch_0568.
- dGMP <=> Deoxyguanosine. dGMP + H2O <=> Deoxyguanosine + Orthophosphate (R01968, EC 3.1.3.5). Catalysed by 5'/3'-nucleotidase: Hoch_3740.
- dGMP <=> dGDP. ATP + dGMP <=> ADP + dGDP (R02090, EC 2.7.4.8). Catalysed by guanylate kinase: Hoch_5842.
- N6-Succino-2-amino-2'-deoxyadenylate => dZMP. N6-Succino-2-amino-2'-deoxyadenylate <=> dZMP + Fumarate (R12851, EC 4.3.2.2). Catalysed by adenylosuccinate lyase: Hoch_3844.
- dZMP => dZDP. dZMP + ATP <=> dZDP + ADP (R12852, EC 2.7.4.8). Catalysed by guanylate kinase: Hoch_5842.
- dZDP => dZTP. dZDP + ATP <=> dZTP + ADP (R12853, EC 2.7.4.6). Catalysed by nucleoside-diphosphate kinase: Hoch_5149.
- Deoxyguanosine <=> Guanine. Deoxyguanosine + Orthophosphate <=> Guanine + 2-Deoxy-D-ribose 1-phosphate (R01969, EC 2.4.2.1). Catalysed by purine-nucleoside phosphorylase: Hoch_6092.
- GTP => GMP. GTP + H2O <=> GMP + Diphosphate (R00426, EC 3.6.1.9). Catalysed by nucleoside triphosphate diphosphatase: Hoch_2302.
- GTP => Guanosine 3'-diphosphate 5'-triphosphate. ATP + GTP <=> AMP + Guanosine 3'-diphosphate 5'-triphosphate (R00429, EC 2.7.6.5). Catalysed by GTP diphosphokinase / guanosine-3',5'-bis(diphosphate) 3'-diphosphatase: Hoch_5841.
- Guanosine 3'-diphosphate 5'-triphosphate <=> Guanosine 3',5'-bis(diphosphate). Guanosine 3'-diphosphate 5'-triphosphate + H2O <=> Guanosine 3',5'-bis(diphosphate) + Orthophosphate (R03409, EC 3.6.1.11, 3.6.1.40). Catalysed by exopolyphosphatase / guanosine-5'-triphosphate,3'-diphosphate pyrophosphatase: Hoch_0132, Hoch_3517.
- Guanosine 3',5'-bis(diphosphate) <=> GDP. Guanosine 3',5'-bis(diphosphate) + H2O <=> GDP + Diphosphate (R00336, EC 3.1.7.2). Catalysed by GTP diphosphokinase / guanosine-3',5'-bis(diphosphate) 3'-diphosphatase: Hoch_5841.
- GTP => 3',5'-Cyclic GMP. GTP <=> 3',5'-Cyclic GMP + Diphosphate (R00434, EC 4.6.1.1). Catalysed by adenylate cyclase: Hoch_1901, Hoch_4571.
- IDP <=> ITP. ATP + IDP <=> ADP + ITP (R00722, EC 2.7.4.6). Catalysed by nucleoside-diphosphate kinase: Hoch_5149.
- ITP => IMP. ITP + H2O <=> IMP + Diphosphate (R00720, EC 3.6.1.66). Catalysed by XTP/dITP diphosphohydrolase: Hoch_0568; nucleoside triphosphate diphosphatase: Hoch_2302.
- ADP-ribose => D-Ribose 5-phosphate. ADP-ribose + H2O <=> AMP + D-Ribose 5-phosphate (R01054, EC 3.6.1.13, 3.6.1.-). Catalysed by ADP-ribose diphosphatase: Hoch_3301, Hoch_5882.
- alpha-D-Ribose 1-phosphate <=> D-Ribose 5-phosphate (R01057, EC 5.4.2.2, 5.4.2.7). Catalysed by phosphoglucomutase: Hoch_6650; phosphopentomutase: Hoch_6094; phosphomannomutase / phosphoglucomutase: Hoch_5049.
- XTP => Xanthosine 5'-phosphate. XTP + H2O <=> Xanthosine 5'-phosphate + Diphosphate (R02720, EC 3.6.1.66). Catalysed by XTP/dITP diphosphohydrolase: Hoch_0568.
- dIDP <=> dITP. ATP + dIDP <=> ADP + dITP (R03530, EC 2.7.4.6). Catalysed by nucleoside-diphosphate kinase: Hoch_5149.
- dITP => 2'-Deoxyinosine 5'-phosphate. dITP + H2O <=> 2'-Deoxyinosine 5'-phosphate + Diphosphate (R03531, EC 3.6.1.66). Catalysed by XTP/dITP diphosphohydrolase: Hoch_0568.
- 2',3'-Cyclic AMP => 3'-AMP. 2',3'-Cyclic AMP + H2O <=> 3'-AMP (R03537, EC 3.1.4.16). Catalysed by 2',3'-cyclic-nucleotide 2'-phosphodiesterase / 3'-nucleotidase: Hoch_1958.
- 3'-AMP => Adenosine. 3'-AMP + H2O <=> Adenosine + Orthophosphate (R01562, EC 3.1.3.6). Catalysed by 2',3'-cyclic-nucleotide 2'-phosphodiesterase / 3'-nucleotidase: Hoch_1958; 5'/3'-nucleotidase: Hoch_3740.
- 2',3'-Cyclic GMP => Guanosine 3'-phosphate. 2',3'-Cyclic GMP + H2O <=> Guanosine 3'-phosphate (R05135, EC 3.1.4.16). Catalysed by 2',3'-cyclic-nucleotide 2'-phosphodiesterase / 3'-nucleotidase: Hoch_1958.
- Guanosine 3'-phosphate => Guanosine. Guanosine 3'-phosphate + H2O <=> Guanosine + Orthophosphate (R02148, EC 3.1.3.6). Catalysed by 2',3'-cyclic-nucleotide 2'-phosphodiesterase / 3'-nucleotidase: Hoch_1958; 5'/3'-nucleotidase: Hoch_3740.
- Sulfate => Adenylyl sulfate. ATP + Sulfate <=> Diphosphate + Adenylyl sulfate (R00529, EC 2.7.7.4). Catalysed by bifunctional enzyme CysN/CysC: Hoch_6447; sulfate adenylyltransferase subunit 2: Hoch_6448.
- Adenylyl sulfate => 3'-Phosphoadenylyl sulfate. ATP + Adenylyl sulfate <=> ADP + 3'-Phosphoadenylyl sulfate (R00509, EC 2.7.1.25). Catalysed by adenylylsulfate kinase: Hoch_3187; bifunctional enzyme CysN/CysC: Hoch_6447.

## Modules complete in this genome
- Adenine ribonucleotide biosynthesis, IMP => ADP,ATP (M00049)
- Guanine ribonucleotide biosynthesis, IMP => GDP,GTP (M00050)
- PRPP biosynthesis, ribose-5P => PRPP (M00005)
- Guanine ribonucleotide degradation, GMP => Urate (M00959)
- Adenine ribonucleotide degradation, AMP => Urate (M00958)
